Type IV secretion system in Castellaniella defragrans 65Phen

Genome GCF_000612685.1 (Betaproteobacteria); 6 of 18 orthologous groups present.

- VirB1, Type IV secretion system lytic transglycosylase VirB1 (COG6031): BN940_RS13170 (WP_043683800.1, 211 aa)
- VirB3, Type IV secretion system core protein VirB3 (COG3702): BN940_RS13180 (WP_084330689.1, 131 aa)
- VirB4, Type IV secretion system ATPase VirB4 (COG3451): BN940_RS06030 (WP_033448777.1, 955 aa), BN940_RS13185 (WP_052355857.1, 809 aa)
- VirB6, Type IV secretion/DNA transfer system core protein VirB6, VirB6//TrbL family (COG3704): BN940_RS09035 (WP_043682312.1, 358 aa)
- VirD4, Type IV secretion/DNA transfer system ATPase VirD4/TraG/TraD (COG3505): BN940_RS06075 (WP_033448801.1, 730 aa)
- TrbL, Type IV secretion/DNA transfer system protein TrbL, VirB6//TrbL family (COG3846): BN940_RS10520 (WP_043682817.1, 527 aa)
Not found in this genome: VirB2 (COG3838), VirB5 (COG6032), VirB7 (COG6033), VirB8 (COG3736), VirB9 (COG3504), VirB10 (COG2948), VirB11 (COG0630), VirD2 (COG3843), VirJ (COG3946), TraF (COG4959), TrbD (COG5268), TrbF (COG3701)
